Biotin metabolism in Staphylococcus caprae C87
Subsystem of AGORA 1.03 Staphylococcus caprae C87, a genome-scale metabolic model of Staphylococcus caprae C87. It holds 4 reactions and 6 genes.

- Biotinyl-5-AMP + Diphosphate → ATP + Biotin + H+ in the cytosol. biotin-[acetyl-CoA-carboxylase] ligase, irreversible, encoded by g.1456.peg.485.
- Holocarboxylase (biotin covalent bound to Lys residue of apoC) + ATP + Bicarbonate → ADP + Carboxybiotin-carboxyl-carrier protein + H+ + phosphate in the cytosol. biotin-carboxyl-carrier-protein:carbon-dioxide ligase (ADP-forming), encoded by g.1456.peg.541 and g.1456.peg.652 and g.1456.peg.2332 and unknown gene.
- Biocytin + H2O → Biotin + L-lysinium(1+) in the cytosol. Biotinidase (Biotin) (EC 3.5.1.12), encoded by g.1456.peg.1350.
- S-Adenosyl-L-methionine + Dethiobiotin + Sulfur → Biotin + 5-Deoxyadenosine + H+ + L-methionine in the cytosol. Biotin synthase (EC 2.8.1.6), encoded by 435838.3.peg.2370.

Genes: g.1456.peg.485, g.1456.peg.541, g.1456.peg.652, g.1456.peg.2332, g.1456.peg.1350, 435838.3.peg.2370